panAsp_v2_187_50_1385 (panAsp-GEM): Drain reactions (Alcohols)
Organism: Aspergillus oryzae
9 reactions.

Boundary reactions, cytoplasm, leaves the system: methanol; ethanol; glycerol; erythritol; D-arabinitol; xylitol; galactitol; D-mannitol; D-sorbitol.